AGORA2 Lachnospiraceae nov ERR171267: Reactions with no subsystem
Organism: Lachnospiraceae nov ERR171267
1 reaction.

reaction | equation | compartment | EC | gene rule | PMID
bio1 | 0.0030965 10-Formyltetrahydrofolate + 0.0030965 2-Demethylmenaquinone 8 + 0.0030965 5-Methyltetrahydrofolate + 0.0030965 acyl carrier protein + 0.025011 Peptidoglycan polymer (n subunits) + 0.0030965 Adenosylcobalamin + 0.42793 L-alanine + 0.0030965 S-Adenosyl-L-methionine + 0.2467 L-arginine + 0.20083 L-asparagine + 0.20083 L-aspartate + 40.1102 ATP + 0.0030965 calcium(2+) + 0.0030965 Chloride + 0.010648 cardiolipin (tetraoctadecanoyl, n-C18:0) + 0.010648 cardiolipin (14-methyl-hexadecanoyl, anteiso-C17) + 0.010648 cardiolipin (15-methyl-hexadecanoyl, iso-C17) + 0.0030965 CoA + 0.0030965 Co2+ + 0.084104 CTP + 0.0030965 Cu2+ + 0.076147 L-cysteine + 0.016666 dATP + 0.015376 dCTP + 0.015376 dGTP + DNA replication + 0.016666 dTTP + 0.0030965 FAD + 0.0030965 Fe2+ + 0.0030965 Fe3+ + 0.21909 L-glutamine + 0.21909 L-glutamate + 0.50987 Glycine + 0.001806 glycerol teichoic acid (n=45), linked, unsubstituted + 0.001806 glycerol teichoic acid (n=45), linked, D-ala substituted + 0.001806 glycerol teichoic acid (n=45), linked, glucose substituted + 0.0030965 Reduced glutathione + 0.13541 GTP + 35.5403 H2O + 0.079264 L-histidine + 0.2418 L-isoleucine + 0.0030965 potassium + 0.37539 L-leucine + 0.28544 L-lysine + 0.1278 L-methionine + 0.0030965 magnesium + 0.0030965 Mn2+ + 0.0030965 Menaquinone 8 + 0.0030965 NAD+ + 0.0030965 NADP+ + 0.010648 phosphatidylethanolamine (dioctadecanoyl, n-C18:0) + 0.010648 Phosphatidylethanolamine (14-methyl-hexadecanoyl, anteiso-C17) + 0.010648 Phosphatidylethanolamine (15-methyl-hexadecanoyl, iso-C17) + 0.010648 Phosphatidylglycerol (dioctadecanoyl, n-C18:0) + 0.010648 Phosphatidylglycerol (14-methyl-hexadecanoyl, anteiso-C17) + 0.010648 Phosphatidylglycerol (15-methyl-hexadecanoyl, iso-C17) + 0.15452 L-phenylalanine + 0.0030965 Protoheme + 0.18435 L-proline + Protein biosynthesis + 0.0030965 Putrescine + 0.0030965 Pyridoxal 5-phosphate + 0.0030965 Ubiquinone-8 + 0.0030965 Riboflavin + RNA transcription + 0.17946 L-serine + 0.0030965 Siroheme + 0.0030965 sulfate + 0.0030965 Spermidine + 0.001885 minor teichoic acid (acetylgalactosamine glucose phosphate, n=30) + 0.0030965 5,6,7,8-Tetrahydrofolate + 0.0030965 Thiamine diphosphate + 0.21107 L-threonine + 0.047202 L-tryptophan + 0.12068 L-tyrosine + 0.025011 Undecaprenyl diphosphate + 0.090832 UTP + 0.35223 L-valine + 0.0030965 Zinc -> 0.025011 Peptidoglycan polymer (n-1 subunits) + 40 ADP + 0.0030965 apoprotein + Produced biomass + 0.0030965 Cobinamide + 0.0030965 5,6-Dimethylbenzimidazole + 40 H+ + 39.9969 phosphate + 0.4846 Diphosphate | cytoplasm | - | - | -